Organism: Segatella buccae ATCC 33574. Proteins placed by automatic annotation (unreviewed entries).

Member: 3-deoxy-8-phosphooctulonate synthase (EC 2.5.1.55). Genes: kdsA (HMPREF6485_2084, E6K920)
  D-arabinose 5-phosphate + phosphoenolpyruvate + H2O = 3-deoxy-alpha-D-manno-2-octulosonate-8-phosphate + phosphate [RHEA:14053]

Pathway: lipopolysaccharide biosynthesis (bacterial outer membrane biogenesis) in Segatella buccae ATCC 33574.
